phaeogem Halopteris paniculata: PWY-8142
Organism: Halopteris paniculata
3 reactions and 6 genes.

- dioxygen + myo-inositol -> aldehydo-D-glucuronate + H2O + H+ in the cytosol. myo-Inositol:oxygen oxidoreductase, encoded by H_paniculata_contig19387_4899_1 and H_paniculata_contig19387_4900_1.
- aldehydo-D-glucuronate + NADPH + H+ -> L-gulonate + NADP+ in the cytosol. L-Gulonate:NADP+ 6-oxidoreductase, encoded by H_paniculata_contig3234_8711_1.
- H2O + L-gulono-1,4-lactone <-> H+ + L-gulonate in the cytosol. L-Gulono-1,4-lactone lactonohydrolase, encoded by (H_paniculata_contig834_16355_1) or (H_paniculata_contig34314_9163_1) or (H_paniculata_contig11475_958_1).

Genes: H_paniculata_contig3234_8711_1, H_paniculata_contig19387_4899_1, H_paniculata_contig19387_4900_1, H_paniculata_contig834_16355_1, H_paniculata_contig34314_9163_1, H_paniculata_contig11475_958_1